# Lysine biosynthesis - Legionella hackeliae
KEGG pathway lha00300
Organism: Legionella hackeliae (Prokaryotes > Bacteria > other Gammaproteobacteria > Legionella)
Derived from the reference map by orthology, which does not show that the pathway is active here.
Class: Metabolism > Amino acid metabolism

Lysine biosynthesis, succinyl-DAP pathway, aspartate => lysine (module M00016, complete in this genome):
(1) L-Aspartate => 4-Phospho-L-aspartate. ATP + L-Aspartate <=> ADP + 4-Phospho-L-aspartate (R00480, EC 2.7.2.4). Catalysed by aspartate kinase: lysC (LHA_2273); bifunctional diaminopimelate decarboxylase / aspartate kinase: LHA_2285.
(2) 4-Phospho-L-aspartate => L-Aspartate 4-semialdehyde. L-Aspartate 4-semialdehyde + Orthophosphate + NADP+ <=> 4-Phospho-L-aspartate + NADPH + H+ (R02291, EC 1.2.1.11). Catalysed by aspartate-semialdehyde dehydrogenase: asd (LHA_0724).
(3) L-Aspartate 4-semialdehyde => (2S,4S)-4-Hydroxy-2,3,4,5-tetrahydrodipicolinate. L-Aspartate 4-semialdehyde + Pyruvate <=> (2S,4S)-4-Hydroxy-2,3,4,5-tetrahydrodipicolinate + H2O (R10147, EC 4.3.3.7). Catalysed by 4-hydroxy-tetrahydrodipicolinate synthase: dapA (LHA_0926).
(4) (2S,4S)-4-Hydroxy-2,3,4,5-tetrahydrodipicolinate => 2,3,4,5-Tetrahydrodipicolinate. 2,3,4,5-Tetrahydrodipicolinate + NAD+ + H2O <=> (2S,4S)-4-Hydroxy-2,3,4,5-tetrahydrodipicolinate + NADH + H+ (R04198, EC 1.17.1.8). Catalysed by 4-hydroxy-tetrahydrodipicolinate reductase: dapB (LHA_0276). Alternatively: 2,3,4,5-Tetrahydrodipicolinate + NADP+ + H2O <=> (2S,4S)-4-Hydroxy-2,3,4,5-tetrahydrodipicolinate + NADPH + H+ (R04199, EC 1.17.1.8). Catalysed by 4-hydroxy-tetrahydrodipicolinate reductase: dapB.
(5) 2,3,4,5-Tetrahydrodipicolinate => N-Succinyl-2-L-amino-6-oxoheptanedioate. Succinyl-CoA + 2,3,4,5-Tetrahydrodipicolinate + H2O <=> CoA + N-Succinyl-2-L-amino-6-oxoheptanedioate (R04365, EC 2.3.1.117). Catalysed by 2,3,4,5-tetrahydropyridine-2,6-dicarboxylate N-succinyltransferase: dapD (LHA_2066).
(6) N-Succinyl-2-L-amino-6-oxoheptanedioate <=> N-Succinyl-LL-2,6-diaminoheptanedioate. N-Succinyl-LL-2,6-diaminoheptanedioate + 2-Oxoglutarate <=> N-Succinyl-2-L-amino-6-oxoheptanedioate + L-Glutamate (R04475, EC 2.6.1.17). Catalysed by acetylornithine/N-succinyldiaminopimelate aminotransferase: argD (LHA_3137).
(7) N-Succinyl-LL-2,6-diaminoheptanedioate => LL-2,6-Diaminoheptanedioate. N-Succinyl-LL-2,6-diaminoheptanedioate + H2O <=> Succinate + LL-2,6-Diaminoheptanedioate (R02734, EC 3.5.1.18). Catalysed by succinyl-diaminopimelate desuccinylase: dapE (LHA_2067).
(8) LL-2,6-Diaminoheptanedioate <=> meso-2,6-Diaminoheptanedioate (R02735, EC 5.1.1.7). Catalysed by diaminopimelate epimerase: dapF (LHA_0390).
(9) meso-2,6-Diaminoheptanedioate => L-Lysine. meso-2,6-Diaminoheptanedioate <=> L-Lysine + CO2 (R00451, EC 4.1.1.20). Catalysed by bifunctional diaminopimelate decarboxylase / aspartate kinase: LHA_2285.

Further reactions:
* 2-Oxoadipate <=> L-2-Aminoadipate. L-2-Aminoadipate + 2-Oxoglutarate <=> 2-Oxoadipate + L-Glutamate (R01939, EC 2.6.1.39). Catalysed by 2-aminoadipate transaminase: LHA_0499.
* meso-2,6-Diaminoheptanedioate => UDP-N-acetylmuramoyl-L-alanyl-gamma-D-glutamyl-meso-2,6-diaminopimelate. ATP + UDP-N-acetylmuramoyl-L-alanyl-D-glutamate + meso-2,6-Diaminoheptanedioate <=> ADP + Orthophosphate + UDP-N-acetylmuramoyl-L-alanyl-gamma-D-glutamyl-meso-2,6-diaminopimelate (R02788, EC 6.3.2.13). Catalysed by UDP-N-acetylmuramoyl-L-alanyl-D-glutamate--2,6-diaminopimelate ligase: murE (LHA_2191).
* UDP-N-acetylmuramoyl-L-alanyl-gamma-D-glutamyl-meso-2,6-diaminopimelate => UDP-N-acetylmuramoyl-L-alanyl-D-glutamyl-6-carboxy-L-lysyl-D-alanyl-D-alanine. ATP + UDP-N-acetylmuramoyl-L-alanyl-gamma-D-glutamyl-meso-2,6-diaminopimelate + D-Alanyl-D-alanine <=> ADP + Orthophosphate + UDP-N-acetylmuramoyl-L-alanyl-D-glutamyl-6-carboxy-L-lysyl-D-alanyl-D-alanine (R04617, EC 6.3.2.10). Catalysed by UDP-N-acetylmuramoyl-tripeptide--D-alanyl-D-alanine ligase: murF (LHA_2908).

Modules complete in this genome:
* Lysine biosynthesis, succinyl-DAP pathway, aspartate => lysine (M00016)
